MapMan bin: Protein modification > acetylation > N-terminal acetylase (NAA70)
Species: Brassica napus
Database: MapMan bin assignment (PLAZA 5.0)
Identifier: 18.2.6
Parent bin: Protein modification > acetylation

Genes assigned to this bin (2):
- A04p29730
- C04p67010
